Pathway: Monobactam biosynthesis - Ketogulonicigenium vulgare Y25
KEGG pathway kvu00261
Organism: Ketogulonicigenium vulgare Y25 (Prokaryotes > Bacteria > Alphaproteobacteria > Ketogulonicigenium)
Derived from the reference map by orthology, which does not show that the pathway is active here.
Class: Metabolism > Biosynthesis of other secondary metabolites

Monobactams are beta-lactam antibiotics containing a monocyclic beta-lactam nucleus, which is structurally different from penicillin and cephalosporin core structures with another fused ring. This diagram shows biosynthesis of nocardicin A, a naturally occurring monobactam, via the pentapeptide formed by condensation of L-4-hydroxyphenylglycine (L-pHPG), L-arginine and L-serine. Other naturally occurring monobactams are also shown but the biosynthetic pathway is not yet fully characterized. Sulfazecin and other 3-aminomonobactamic acid derivatives are derived from serine or threonine, and tabtoxinine-beta-lactam is a phytotoxin. Aztreonam, a synthetic monobactam originally isolated as SQ 26,180 from Chromobacterium violaceum, is the first clinically used monobactam.

## Reactions
- L-Aspartate => 4-Phospho-L-aspartate. ATP + L-Aspartate <=> ADP + 4-Phospho-L-aspartate (R00480, EC 2.7.2.4). Catalysed by aspartate kinase: EIO_0333.
- Sulfate => Adenylyl sulfate. ATP + Sulfate <=> Diphosphate + Adenylyl sulfate (R00529, EC 2.7.7.4). Catalysed by bifunctional enzyme CysN/CysC: EIO_2479; sulfate adenylyltransferase subunit 2: EIO_2480.
- Pyruvate + L-Aspartate 4-semialdehyde => (2S,4S)-4-Hydroxy-2,3,4,5-tetrahydrodipicolinate. L-Aspartate 4-semialdehyde + Pyruvate <=> (2S,4S)-4-Hydroxy-2,3,4,5-tetrahydrodipicolinate + H2O (R10147, EC 4.3.3.7). Catalysed by 4-hydroxy-tetrahydrodipicolinate synthase: EIO_0509.
- (2S,4S)-4-Hydroxy-2,3,4,5-tetrahydrodipicolinate => 2,3,4,5-Tetrahydrodipicolinate. 2,3,4,5-Tetrahydrodipicolinate + NAD+ + H2O <=> (2S,4S)-4-Hydroxy-2,3,4,5-tetrahydrodipicolinate + NADH + H+ (R04198, EC 1.17.1.8). Catalysed by 4-hydroxy-tetrahydrodipicolinate reductase: EIO_2842.
- (2S,4S)-4-Hydroxy-2,3,4,5-tetrahydrodipicolinate => 2,3,4,5-Tetrahydrodipicolinate. 2,3,4,5-Tetrahydrodipicolinate + NADP+ + H2O <=> (2S,4S)-4-Hydroxy-2,3,4,5-tetrahydrodipicolinate + NADPH + H+ (R04199, EC 1.17.1.8). Catalysed by 4-hydroxy-tetrahydrodipicolinate reductase: EIO_2842.

## Other genes on the map
- EIO_0469: putative aspartate-semialdehyde dehydrogenase [K00133; EC 1.2.1.11]

## Compounds on the reference map, across all species
S-Adenosyl-L-methionine; Pyruvate; L-Aspartate; Sulfate; L-Arginine; L-Serine; L-Tyrosine; L-Threonine; Adenylyl sulfate; L-Aspartate 4-semialdehyde; Isonocardicin A; 3-(4-Hydroxyphenyl)pyruvate; Nocardicin E; Nocardicin A; 4-Phospho-L-aspartate; (S)-4-Hydroxymandelate; 4-Hydroxyphenylglyoxylate; 2,3,4,5-Tetrahydrodipicolinate; N-Acetyl-L-2-amino-6-oxopimelate; L-4-Hydroxyphenylglycine; SQ 26180; Nocardicin C; Isonocardicin C; Nocardicin G; (2S,4S)-4-Hydroxy-2,3,4,5-tetrahydrodipicolinate; C20911; C20912; C20913; C20914; C20915; C20916; Tabtoxin; Tabtoxinine-beta-lactam; Isotabtoxin; Tabtoxinine-delta-lactam; N1-Acetyl-tabtoxinine-beta-lactam; Sulfazecin; MM 42842; 3alpha-Hydroxy-3-aminoacylmonobactamic acid

## Related pathways
- Alanine, aspartate and glutamate metabolism; Glycine, serine and threonine metabolism; Lysine biosynthesis; Phenylalanine, tyrosine and tryptophan biosynthesis
